Pyridoxal phosphate biosynthesis in Ferroglobus placidus DSM 10642

Genome GCF_000025505.1 (Euryarchaeota); 2 of 8 orthologous groups present.

- SNZ1, Pyridoxal 5'-phosphate synthase subunit PdxS (COG0214; EC 4.3.3.6): FERP_RS10060 (WP_012966478.1, 333 aa)
- SNZ2, Pyridoxal 5'-phosphate synthase subunit PdxT (glutamine amidotransferase) (COG0311; EC 4.3.3.6): FERP_RS10065 (WP_012966479.1, 196 aa)
Not found in this genome: PdxB (COG1052), dxs (COG1154), pdxA (COG1995), pdxJ (COG0854), pdxK (COG2240), pdxH (COG0259)
